AGORA2 Pseudomonas massiliensis DSM 29075, a genome-scale metabolic model of Pseudomonas massiliensis DSM 29075: subsystems with one or two reactions
Reactions are grouped by the subsystem they have in other AGORA2 strains.

1. Salicylate hydroxylase (EC 1.14.13.1)
   1-Hydroxy-2-naphthoate + 2 H+ + NADH + O2 => 1,2-Naphthalenediol + CO2 + H2O + NAD+  (cytoplasm)
   Genes: BN1188_RS00680
2. salicylate,NADH:oxygen oxidoreductase (1-hydroxylating, decarboxylating), EC 1.14.13.1
   H+ + NADH + O2 + Salicylic acid, o-Hydroxybenzoic acid => Catechol + CO2 + H2O + NAD+  (cytoplasm)
   Genes: BN1188_RS00680
Subsystem: Polycyclic aromatic hydrocarbon degradation

1. 4-Nitrophenyl phosphate phosphohydrolase, EC 3.1.3.1, 3.1.3.2, 3.1.3.41
   4-nitrophenyl phosphate(2-) + H2O => H+ + phosphate + 4-Hydroxynitrobenzene, p-Nitrophenol  (cytoplasm)
   Genes: BN1188_RS03085 or BN1188_RS16605 or BN1188_RS17130 or BN1188_RS16560
2. Acylamide aminohydrolase, EC 3.5.1.4
   Benzamide + H2O => benzoate + Ammonium  (cytoplasm)
   Genes: BN1188_RS19205 or BN1188_RS13285
Subsystem: Aminobenzoate degradation

1. isochorismatase, EC 3.3.2.1
   H2O + Isochorismate => 2,3-Dihydro-2,3-dihydroxybenzoate + Pyruvate  (cytoplasm)
   Genes: BN1188_RS14700 or BN1188_RS02540
2. 2,3-dihydro-2,3-dihydroxybenzoate dehydrogenase, EC 1.3.1.28
   2,3-Dihydro-2,3-dihydroxybenzoate + NAD+ <=> 2,3-Dihydroxybenzoate + H+ + NADH  (cytoplasm)
   Genes: BN1188_RS02545
Subsystem: Biosynthesis of siderophore group nonribosomal peptides

1. epsilon-Caprolactone lactonohydrolase
   H2O + hexano-6-lactone <=> 6-Hydroxyhexanoate + H+  (cytoplasm)
   Genes: BN1188_RS19550
Subsystem: Caprolactam degradation

1. Glucose-1-Phosphate Thymidylyltransferase, EC 2.7.7.24
   dTTP + D-Glucose 1-phosphate + H+ => dTDP-glucose(2-) + Diphosphate  (cytoplasm)
   Genes: BN1188_RS04615 or BN1188_RS14495
2. DTDPglucose 4, 6-Dehydratase, EC 4.2.1.46
   dTDP-glucose(2-) => dTDP-4-dehydro-6-deoxy-alpha-D-glucose(2-) + H2O  (cytoplasm)
   Genes: BN1188_RS04610
Subsystem: Nucleotide sugar metabolism

1. Carboxylic Acid Dissociation, EC 4.2.1.1
   CO2 + H2O <=> H+ + Bicarbonate  (cytoplasm)
   Genes: BN1188_RS05965 or BN1188_RS10660
Subsystem: Miscellaneous

1. 3-hydroxy-3-(4-methylpent-3-en-1-yl)glutaryl-CoA acetate-lyase
   3-Hydroxy-3-(4-methylpent-3-en-1-yl)glutaryl-CoA <=> 7-Methyl-3-oxo-6-octenoyl-CoA + Acetate  (cytoplasm)
   Genes: BN1188_RS07375
Subsystem: Geraniol degradation

1. Isopentenyl-Diphosphate D-Isomerase, EC 5.3.3.2
   Isopentenyl diphosphate <=> Dimethylallyl diphosphate  (cytoplasm)
   Genes: BN1188_RS19050
Subsystem: Squalene and cholesterol synthesis

1. nitric oxide dioxygenase, EC 1.14.12.17
   NADH + 2 Nitric oxide + 2 O2 => H+ + NAD+ + 2 Nitrate  (cytoplasm)
   Genes: BN1188_RS19990 or BN1188_RS09795
2. nitric oxide dioxygenase, EC 1.14.12.17
   NADPH + 2 Nitric oxide + 2 O2 => H+ + NADP+ + 2 Nitrate  (cytoplasm)
   Genes: BN1188_RS19990 or BN1188_RS09795
Subsystem: Nitrogen metabolism

1. phosphonoacetaldehyde hydrolase, EC 3.11.1.1
   H2O + Phosphonoacetaldehyde => Acetaldehyde + phosphate  (cytoplasm)
   Genes: BN1188_RS16215
Subsystem: Aminophosphonate metabolism

1. Inorganic Diphosphatase, EC 3.6.1.1
   H2O + Diphosphate => H+ + 2 phosphate  (cytoplasm)
   Genes: BN1188_RS11160
2. Inorganic Triphosphatase, EC 3.6.1.25
   H2O + triphosphate(5-) => H+ + phosphate + Diphosphate  (cytoplasm)
   Genes: BN1188_RS04740
Subsystem: Oxidative phosphorylation

1. Selenophosphate Synthase, EC 2.7.9.3
   ATP + H2O + Selenide => AMP + phosphate + Selenophosphate  (cytoplasm)
   Genes: BN1188_RS17620
Subsystem: Selenoamino acid metabolism

1. NAD(P) transhydrogenase, periplasmatic, EC 1.6.1.1
   2 H+ [periplasm] + NADH [cytoplasm] + NADP+ [cytoplasm] => 2 H+ [cytoplasm] + NAD+ [cytoplasm] + NADPH [cytoplasm]
Subsystem: Drug metabolism

1. ATP:Pantothenate 4-Phosphotransferase, EC 2.7.1.33
   N-[(R)-pantothenoyl]-L-cysteinate + ATP <=> N-((R)-4-Phosphopantothenoyl)-L-cysteine + ADP + H+  (cytoplasm)
   Genes: BN1188_RS00015
Subsystem: CoA catabolism